Organism: Equus caballus

Ligands in cell-cell communication lists:
- NRXN1: listed by ConnectomeDB2025; inferred from the human pair; PMID 9325340

Receptor: NLGN1